Organism: Chitinophaga polysaccharea. Proteins placed by automatic annotation (unreviewed entries).

Member: glycine hydroxymethyltransferase (EC 2.1.2.1). Genes: glyA (FHW36_1011189, A0A561Q4G1)
  (6R)-5,10-methylene-5,6,7,8-tetrahydrofolate + glycine + H2O = (6S)-5,6,7,8-tetrahydrofolate + L-serine [RHEA:15481]
Member: methylenetetrahydrofolate reductase (NADH) (EC 1.5.1.54); methylenetetrahydrofolate reductase [NAD(P)H] (EC 1.5.1.20). Genes: FHW36_101483 (A0A561Q2H7)
  (6S)-5-methyl-5,6,7,8-tetrahydrofolate + NAD(+) = (6R)-5,10-methylene-5,6,7,8-tetrahydrofolate + NADH + H(+) [RHEA:19821]
Member: methylenetetrahydrofolate dehydrogenase (NADP(+)) (EC 1.5.1.5); methenyltetrahydrofolate cyclohydrolase (EC 3.5.4.9). Genes: folD (FHW36_1011502, A0A561Q5D9)
  (6R)-5,10-methylene-5,6,7,8-tetrahydrofolate + NADP(+) = (6R)-5,10-methenyltetrahydrofolate + NADPH [RHEA:22812]
  (6R)-5,10-methenyltetrahydrofolate + H2O = (6R)-10-formyltetrahydrofolate + H(+) [RHEA:23700]
Other members. Genes: FHW36_105406 (A0A561PPC9)

Pathway: tetrahydrofolate interconversion (one-carbon metabolism) in Chitinophaga polysaccharea.
